# Ascorbate and aldarate metabolism - Methanocaldococcus lauensis SG1
KEGG pathway mesa00053
Organism: Methanocaldococcus lauensis SG1 (Prokaryotes > Archaea > Methanobacteriota > Methanocaldococcus)
Projected from a reference pathway through KEGG orthologs, so not all of it need apply to this organism.
Class: Metabolism > Carbohydrate metabolism

## UDP-GlcA/GalA biosynthesis, UDP-Glc => UDP-GlcA => UDP-GalA (module M00999, complete in this genome)
(1) UDP-glucose => UDP-glucuronate. UDP-glucose + H2O + 2 NAD+ <=> UDP-glucuronate + 2 NADH + 2 H+ (R00286, EC 1.1.1.22). Catalysed by UDPglucose 6-dehydrogenase: MLASG1_1090.
(2) UDP-glucuronate <=> UDP-D-galacturonate (R01385, EC 5.1.3.6). Catalysed by UDP-glucuronate 4-epimerase: MLASG1_1089.

## Modules complete in this genome
- UDP-GlcA/GalA biosynthesis, UDP-Glc => UDP-GlcA => UDP-GalA (M00999)
